Phenylacetate degradation in Mycobacterium intermedium

Class: Aromatic compound metabolism. Proteins placed by automatic annotation (unreviewed entries).

Member: phenylacetate--CoA ligase (EC 6.2.1.30). Genes: BST27_05720 (A0A1E3S605)
  2-phenylacetate + ATP + CoA = phenylacetyl-CoA + AMP + diphosphate [RHEA:20956]
